Photosynthesis > photophosphorylation > photosystem II > photosynthetic acclimation > non-photochemical quenching (NPQ) > qE/qZ-type quenching > regulatory protein (FLAP1)
Brachypodium distachyon, MapMan bin assignment (PLAZA 5.0)

Identifier: 1.1.1.5.3.1.4
Parent bin: Photosynthesis > photophosphorylation > photosystem II > photosynthetic acclimation > non-photochemical quenching (NPQ) > qE/qZ-type quenching

Genes assigned to this bin (4):
LOC100826142, LOC100826452, LOC100830329, LOC100843817
